# Vesicle trafficking > post-Golgi trafficking > clathrin coated vesicle (CCV) machinery > AP-5 cargo adaptor complex > large subunit zeta (AP5Z)

Organism: Oryza alta
Source: MapMan bin assignment (PLAZA 5.0)

Genes assigned to this bin (2):
- GWHGAZTO031577
- GWHGAZTO045592

Identifier: 22.3.1.6.1
Parent bin: Vesicle trafficking > post-Golgi trafficking > clathrin coated vesicle (CCV) machinery > AP-5 cargo adaptor complex
